A KEGG organism pathway
Organism: Corynebacterium ammoniagenes (Prokaryotes > Bacteria > Actinomycetota > Corynebacterium)
The steps and any description are KEGG's general ones. This genome's genes are matched to them by orthology.

Reactions
L-Aspartate => 4-Phospho-L-aspartate. ATP + L-Aspartate <=> ADP + 4-Phospho-L-aspartate (R00480, EC 2.7.2.4). Catalysed by aspartate kinase: CAMM_01390.
Sulfate => Adenylyl sulfate. ATP + Sulfate <=> Diphosphate + Adenylyl sulfate (R00529, EC 2.7.7.4). Catalysed by sulfate adenylyltransferase subunit 1: CAMM_11630; sulfate adenylyltransferase subunit 2: CAMM_11635.
Pyruvate + L-Aspartate 4-semialdehyde => (2S,4S)-4-Hydroxy-2,3,4,5-tetrahydrodipicolinate. L-Aspartate 4-semialdehyde + Pyruvate <=> (2S,4S)-4-Hydroxy-2,3,4,5-tetrahydrodipicolinate + H2O (R10147, EC 4.3.3.7). Catalysed by 4-hydroxy-tetrahydrodipicolinate synthase: CAMM_05785, CAMM_08695, CAMM_10370.
(2S,4S)-4-Hydroxy-2,3,4,5-tetrahydrodipicolinate => 2,3,4,5-Tetrahydrodipicolinate. 2,3,4,5-Tetrahydrodipicolinate + NAD+ + H2O <=> (2S,4S)-4-Hydroxy-2,3,4,5-tetrahydrodipicolinate + NADH + H+ (R04198, EC 1.17.1.8). Catalysed by 4-hydroxy-tetrahydrodipicolinate reductase: CAMM_05775.
(2S,4S)-4-Hydroxy-2,3,4,5-tetrahydrodipicolinate => 2,3,4,5-Tetrahydrodipicolinate. 2,3,4,5-Tetrahydrodipicolinate + NADP+ + H2O <=> (2S,4S)-4-Hydroxy-2,3,4,5-tetrahydrodipicolinate + NADPH + H+ (R04199, EC 1.17.1.8). Catalysed by 4-hydroxy-tetrahydrodipicolinate reductase: CAMM_05775.

Other genes on the map
CAMM_01395: aspartate-semialdehyde dehydrogenase [K00133; EC 1.2.1.11]

Name of this pathway: Monobactam biosynthesis - Corynebacterium ammoniagenes
KEGG pathway camg00261
Class: Metabolism > Biosynthesis of other secondary metabolites
